EMBL GEMs Hyalangium minutum DSM 14724: Transport, Inner Membrane
Organism: Hyalangium minutum DSM 14724
131 reactions and 65 genes.
The model file names no subsystems; reactions are grouped by the subsystem or pathway that their identifiers have in BiGG, VMH, KEGG or MetaCyc, so a group may be only a fragment of its pathway.

- 1,2-Diacyl-sn-glycerol (didodecanoyl, n-C12:0) [periplasm] -> 1,2-Diacyl-sn-glycerol (didodecanoyl, n-C12:0) [cytosol]. 1,2 diacylglycerol transport via flipping (periplasm to cytoplasm, n-C12:0), no gene assigned.
- 1,2-Diacyl-sn-glycerol (ditetradecanoyl, n-C14:0) [periplasm] -> 1,2-Diacyl-sn-glycerol (ditetradecanoyl, n-C14:0) [cytosol]. 1,2 diacylglycerol transport via flipping (periplasm to cytoplasm, n-C14:0), no gene assigned.
- 1,2-Diacyl-sn-glycerol (ditetradec-7-enoyl, n-C14:1) [periplasm] -> 1,2-Diacyl-sn-glycerol (ditetradec-7-enoyl, n-C14:1) [cytosol]. 1,2 diacylglycerol transport via flipping (periplasm to cytoplasm, n-C14:1), no gene assigned.
- 1,2-Diacyl-sn-glycerol (dihexadecanoyl, n-C16:0) [periplasm] -> 1,2-Diacyl-sn-glycerol (dihexadecanoyl, n-C16:0) [cytosol]. 1,2 diacylglycerol transport via flipping (periplasm to cytoplasm, n-C16:0), no gene assigned.
- 1,2-Diacyl-sn-glycerol (dihexadec-9-enoyl, n-C16:1) [periplasm] -> 1,2-Diacyl-sn-glycerol (dihexadec-9-enoyl, n-C16:1) [cytosol]. 1,2 diacylglycerol transport via flipping (periplasm to cytoplasm, n-C16:1), no gene assigned.
- 1,2-Diacyl-sn-glycerol (dioctadecanoyl, n-C18:0) [periplasm] -> 1,2-Diacyl-sn-glycerol (dioctadecanoyl, n-C18:0) [cytosol]. 1,2 diacylglycerol transport via flipping (periplasm to cytoplasm, n-C18:0), no gene assigned.
- 1,2-Diacyl-sn-glycerol (dioctadec-11-enoyl, n-C18:1) [periplasm] -> 1,2-Diacyl-sn-glycerol (dioctadec-11-enoyl, n-C18:1) [cytosol]. 1,2 diacylglycerol transport via flipping (periplasm to cytoplasm, n-C18:1), no gene assigned.
- 2-Acyl-sn-glycero-3-phosphoethanolamine (n-C12:0) [periplasm] -> 2-Acyl-sn-glycero-3-phosphoethanolamine (n-C12:0) [cytosol]. 2-Acyl-sn-glycero-3-phosphoethanolamine (n-C12:0) transporter via facilitated diffusion (periplasm), no gene assigned.
- 2-Acyl-sn-glycero-3-phosphoethanolamine (n-C14:0) [periplasm] -> 2-Acyl-sn-glycero-3-phosphoethanolamine (n-C14:0) [cytosol]. 2-Acyl-sn-glycero-3-phosphoethanolamine (n-C14:0) transporter via facilitated diffusion (periplasm), no gene assigned.
- 2-Acyl-sn-glycero-3-phosphoethanolamine (n-C14:1) [periplasm] -> 2-Acyl-sn-glycero-3-phosphoethanolamine (n-C14:1) [cytosol]. 2-Acyl-sn-glycero-3-phosphoethanolamine (n-C14:1) transporter via facilitated diffusion (periplasm), no gene assigned.
- 2-Acyl-sn-glycero-3-phosphoethanolamine (n-C16:0) [periplasm] -> 2-Acyl-sn-glycero-3-phosphoethanolamine (n-C16:0) [cytosol]. 2-Acyl-sn-glycero-3-phosphoethanolamine (n-C16:0) transporter via facilitated diffusion (periplasm), no gene assigned.
- 2-Acyl-sn-glycero-3-phosphoethanolamine (n-C16:1) [periplasm] -> 2-Acyl-sn-glycero-3-phosphoethanolamine (n-C16:1) [cytosol]. 2-Acyl-sn-glycero-3-phosphoethanolamine (n-C16:1) transporter via facilitated diffusion (periplasm), no gene assigned.
- 2-Acyl-sn-glycero-3-phosphoethanolamine (n-C18:0) [periplasm] -> 2-Acyl-sn-glycero-3-phosphoethanolamine (n-C18:0) [cytosol]. 2-Acyl-sn-glycero-3-phosphoethanolamine (n-C18:0) transporter via facilitated diffusion (periplasm), no gene assigned.
- 2-Acyl-sn-glycero-3-phosphoethanolamine (n-C18:1) [periplasm] -> 2-Acyl-sn-glycero-3-phosphoethanolamine (n-C18:1) [cytosol]. 2-Acyl-sn-glycero-3-phosphoethanolamine (n-C18:1) transporter via facilitated diffusion (periplasm), no gene assigned.
- 2-Acyl-sn-glycero-3-phosphoglycerol (n-C12:0) [periplasm] -> 2-Acyl-sn-glycero-3-phosphoglycerol (n-C12:0) [cytosol]. 2-Acyl-sn-glycero-3-phosphoglycerol (n-C12:0) transporter via facilitated diffusion (periplasm), no gene assigned.
- 2-Acyl-sn-glycero-3-phosphoglycerol (n-C14:0) [periplasm] -> 2-Acyl-sn-glycero-3-phosphoglycerol (n-C14:0) [cytosol]. 2-Acyl-sn-glycero-3-phosphoglycerol (n-C14:0) transporter via facilitated diffusion (periplasm), no gene assigned.
- 2-Acyl-sn-glycero-3-phosphoglycerol (n-C14:1) [periplasm] -> 2-Acyl-sn-glycero-3-phosphoglycerol (n-C14:1) [cytosol]. 2-Acyl-sn-glycero-3-phosphoglycerol (n-C14:1) transporter via facilitated diffusion (periplasm), no gene assigned.
- 2-Acyl-sn-glycero-3-phosphoglycerol (n-C16:0) [periplasm] -> 2-Acyl-sn-glycero-3-phosphoglycerol (n-C16:0) [cytosol]. 2-Acyl-sn-glycero-3-phosphoglycerol (n-C16:0) transporter via facilitated diffusion (periplasm), no gene assigned.
- 2-Acyl-sn-glycero-3-phosphoglycerol (n-C16:1) [periplasm] -> 2-Acyl-sn-glycero-3-phosphoglycerol (n-C16:1) [cytosol]. 2-Acyl-sn-glycero-3-phosphoglycerol (n-C16:1) transporter via facilitated diffusion (periplasm), no gene assigned.
- 2-Acyl-sn-glycero-3-phosphoglycerol (n-C18:0) [periplasm] -> 2-Acyl-sn-glycero-3-phosphoglycerol (n-C18:0) [cytosol]. 2-Acyl-sn-glycero-3-phosphoglycerol (n-C18:0) transporter via facilitated diffusion (periplasm), no gene assigned.
- 2-Acyl-sn-glycero-3-phosphoglycerol (n-C18:1) [periplasm] -> 2-Acyl-sn-glycero-3-phosphoglycerol (n-C18:1) [cytosol]. 2-Acyl-sn-glycero-3-phosphoglycerol (n-C18:1) transporter via facilitated diffusion (periplasm), no gene assigned.
- H+ [periplasm] + 2-Dehydro-D-gluconate [periplasm] -> H+ [cytosol] + 2-Dehydro-D-gluconate [cytosol]. 2DHGLCNkt tpp, no gene assigned.
- 2-Oxobutanoate [cytosol] + H+ [cytosol] -> H+ [periplasm] + 2-Oxobutanoate [periplasm]. 2-oxobutanoate transport out via proton symport (periplasm), no gene assigned.
- H+ [periplasm] + 4-Hydroxybenzaldehyde [periplasm] -> H+ [cytosol] + 4-Hydroxybenzaldehyde [cytosol]. 4-hydroxybenzoaldehyde transport in via proton symport  (periplasm), no gene assigned.
- H+ [periplasm] + 4-Hydroxyphenylacetate [periplasm] -> H+ [cytosol] + 4-Hydroxyphenylacetate [cytosol]. 4 hydroxyphenylacetate transport in via proton symport periplasm, no gene assigned.
- Acetoacetate [periplasm] + H+ [periplasm] <-> Acetoacetate [cytosol] + H+ [cytosol]. Acetoacetate transport via proton symport  (periplasm), encoded by WP_044182586.1.
- Adenosine [periplasm] + H+ [periplasm] <-> Adenosine [cytosol] + H+ [cytosol]. Adenosine transport in via proton symport (periplasm), no gene assigned.
- 2-Oxoglutarate [periplasm] + H+ [periplasm] <-> 2-Oxoglutarate [cytosol] + H+ [cytosol]. 2-oxoglutarate reversible transport via symport (periplasm), encoded by WP_044180984.1 or WP_044187316.1.
- ATP [cytosol] + H2O [cytosol] + D-Alanyl-D-alanine [periplasm] -> ADP [cytosol] + D-Alanyl-D-alanine [cytosol] + H+ [cytosol] + Phosphate [cytosol]. D-alanyl-D-alanine (DalaDala) transport via ABC system (periplasm), no gene assigned.
- L-Arabinose [cytosol] + H+ [periplasm] -> H+ [cytosol] + L-Arabinose [periplasm]. L-arabinose transport via proton antiport (periplasm), encoded by WP_044192512.1.
- ATP [cytosol] + H2O [cytosol] + L-Arginine [periplasm] -> ADP [cytosol] + L-Arginine [cytosol] + H+ [cytosol] + Phosphate [cytosol]. L-arginine transport via ABC system (periplasm) (EC 3.6.3.21), encoded by WP_044181151.1 and WP_083967995.1.
- Arsenite [cytosol] + ATP [cytosol] + H2O [cytosol] -> ADP [cytosol] + H+ [cytosol] + Phosphate [cytosol] + Arsenite [periplasm]. Arsenite efflux via ATP hydrolysis (periplasm) (EC 3.6.3.16), no gene assigned.
- H+ [periplasm] + Arsenate [periplasm] <-> Arsenate [cytosol] + H+ [cytosol]. Arsenate reversible transport via symport (periplasm), encoded by WP_044183223.1.
- L-Aspartate [periplasm] + H+ [periplasm] -> L-Aspartate [cytosol] + H+ [cytosol]. L-aspartate transport in via proton symport (periplasm), encoded by WP_083967990.1.
- ATP [cytosol] + H2O [cytosol] + Butanesulfonate [periplasm] -> ADP [cytosol] + Butanesulfonate [cytosol] + H+ [cytosol] + Phosphate [cytosol]. Butanesulfonate transport via ABC system (periplasm), encoded by (WP_044189320.1 and WP_052420359.1 and WP_083968876.1) or (WP_044189322.1 and WP_044189324.1 and WP_044193831.1).
- Butyrate (n-C4:0) [periplasm] + H+ [periplasm] <-> Butyrate (n-C4:0) [cytosol] + H+ [cytosol]. Butyrate transport via proton symport, reversible (periplasm), encoded by WP_044182586.1.
- H+ [periplasm] + Benzaldehyde [periplasm] -> H+ [cytosol] + Benzaldehyde [cytosol]. Benzaldehyde transport in via proton symport (periplasm), no gene assigned.
- H+ [periplasm] + Benzoate [periplasm] -> H+ [cytosol] + Benzoate [cytosol]. Benzoate transport in via proton symport (periplasm), encoded by WP_044189003.1.
- ATP [cytosol] + H2O [cytosol] + Calcium [periplasm] -> ADP [cytosol] + Calcium [cytosol] + H+ [cytosol] + Phosphate [cytosol]. Calcium transport via ABC system (periplasm) (EC 3.6.3.8), encoded by WP_044187741.1.
- ATP [cytosol] + H2O [cytosol] + Cys-Gly [periplasm] -> ADP [cytosol] + Cys-Gly [cytosol] + H+ [cytosol] + Phosphate [cytosol]. L-Cysteinylglycine (Cys-Gly) transport via ABC system (periplasm), no gene assigned.
- CO2 [periplasm] <-> CO2 [cytosol]. CO2 transporter via diffusion (periplasm), spontaneous (no gene).
- D-Carnitine [periplasm] + H+ [periplasm] <-> D-Carnitine [cytosol] + H+ [cytosol]. D-carnitine outward transport (H+ antiport), encoded by WP_044187316.1.
- L-Carnitine [periplasm] + H+ [periplasm] <-> L-Carnitine [cytosol] + H+ [cytosol]. L-carnitine outward transport (H+ antiport), encoded by WP_044187316.1.
- ATP [cytosol] + H2O [cytosol] + Chromate [periplasm] -> ADP [cytosol] + H+ [cytosol] + Phosphate [cytosol] + Chromate [cytosol]. Chromate transport via ABC system (periplasm), encoded by WP_044180965.1 and WP_044180970.1 and WP_044182118.1 and WP_044182121.1.
- Cytidine [periplasm] + H+ [periplasm] <-> Cytidine [cytosol] + H+ [cytosol]. Cytidine transport in via proton symport (periplasm), no gene assigned.
- H+ [periplasm] + D Arabinose [cytosol] -> H+ [cytosol] + D Arabinose [periplasm]. D-arabinose transport via proton antiport (periplasm), encoded by WP_044189210.1 or WP_044192512.1.
- Deoxycytidine [periplasm] + H+ [periplasm] -> Deoxycytidine [cytosol] + H+ [cytosol]. Deoxycytidine transport in via proton symport (periplasm), no gene assigned.
- ATP [cytosol] + H2O [cytosol] + Ethanesulfonate [periplasm] -> ADP [cytosol] + Ethanesulfonate [cytosol] + H+ [cytosol] + Phosphate [cytosol]. Ethanesulfonate transport via ABC system (periplasm), encoded by (WP_044189320.1 and WP_052420359.1 and WP_083968876.1) or (WP_044189322.1 and WP_044189324.1 and WP_044193831.1).
- Ethanol [periplasm] <-> Ethanol [cytosol]. Ethanol reversible transport via diffusion (periplasm), spontaneous (no gene).
- ATP [cytosol] + CoA [cytosol] + H+ [periplasm] + Isobutyrate [periplasm] -> AMP [cytosol] + H+ [cytosol] + Diphosphate [cytosol] + Isobutyryl-CoA [cytosol]. Fatty-acid--CoA ligase (isobutanoate transport via vectoral Co-A coupling), encoded by WP_044186752.1.
- ATP [cytosol] + CoA [cytosol] + Butyrate (n-C4:0) [periplasm] + H+ [periplasm] -> AMP [cytosol] + Butanoyl-CoA [cytosol] + H+ [cytosol] + Diphosphate [cytosol]. Fatty-acid--CoA ligase (butanoate transport via vectoral Co-A coupling), encoded by WP_044186752.1.
- ATP [cytosol] + CoA [cytosol] + H+ [periplasm] + 3-Methylbutanoic acid [periplasm] -> AMP [cytosol] + H+ [cytosol] + Diphosphate [cytosol] + Isovaleryl-CoA [cytosol]. Fatty-acid--CoA ligase (isovalerate transport via vectoral Co-A coupling), encoded by WP_044186752.1.
- Enterochelin [cytosol] + H+ [periplasm] -> H+ [cytosol] + Enterochelin [periplasm]. Enterochelin transport (secretion), encoded by WP_044197480.1.
- Phosphoenolpyruvate [cytosol] + D-Fructose [periplasm] -> D-Fructose 6-phosphate [cytosol] + Pyruvate [cytosol]. Fructose transport via PEP:Pyr PTS (f6p generating) (periplasm), encoded by WP_044187652.1 and WP_044187657.1 and WP_044187659.1 and WP_044187661.1 and WP_044187664.1.
- Phosphoenolpyruvate [cytosol] + D-Fructose [periplasm] -> D-Fructose 1-phosphate [cytosol] + Pyruvate [cytosol]. D-fructose transport via PEP:Pyr PTS (periplasm), encoded by WP_044187661.1 and WP_044187664.1 and WP_044193915.1.
- ATP [cytosol] + H2O [cytosol] + D-Galactose [periplasm] -> ADP [cytosol] + D-Galactose [cytosol] + H+ [cytosol] + Phosphate [cytosol]. D-galactose transport via ABC system (periplasm) (EC 3.6.3.17), encoded by (WP_044185642.1 and WP_044185644.1 and WP_044185646.1 and WP_044185649.1) or (WP_044185642.1 and WP_044185644.1 and WP_044185649.1 and WP_044187735.1).
- D-Galacturonate [periplasm] + H+ [periplasm] <-> D-Galacturonate [cytosol] + H+ [cytosol]. D-galacturonate transport via proton symport, reversible (periplasm), encoded by WP_044195999.1.
- Phosphoenolpyruvate [cytosol] + D-Glucose [periplasm] -> D-Glucose 6-phosphate [cytosol] + Pyruvate [cytosol]. D-glucose transport via PEP:Pyr PTS (periplasm), encoded by WP_044187652.1 and WP_044187657.1 and WP_044187659.1 and WP_044187661.1 and WP_044187664.1.
- D-Glucose [periplasm] + H+ [periplasm] -> D-Glucose [cytosol] + H+ [cytosol]. D-glucose transport in via proton symport (periplasm), encoded by WP_044196000.1.
- D-Glucuronate [periplasm] + H+ [periplasm] <-> D-Glucuronate [cytosol] + H+ [cytosol]. D-glucuronate transport via proton symport, reversible (periplasm), encoded by WP_044195999.1.
- L-Glutamate [periplasm] + H+ [periplasm] <-> L-Glutamate [cytosol] + H+ [cytosol]. L-glutamate transport via proton symport, reversible (periplasm), encoded by WP_083967990.1.
- L-Glutamate [periplasm] + Sodium [periplasm] -> L-Glutamate [cytosol] + Sodium [cytosol]. Na+/glutamate symport (periplasm), encoded by WP_044181211.1.
- Glycerol [cytosol] <-> Glycerol [periplasm]. Glycerol transport via channel (periplasm), spontaneous (no gene).
- Guanosine [periplasm] + H+ [periplasm] -> Guanosine [cytosol] + H+ [cytosol]. Guanosine transport in via proton symport (periplasm), no gene assigned.
- ATP [cytosol] + Reduced glutathione [cytosol] + H2O [cytosol] -> ADP [cytosol] + H+ [cytosol] + Phosphate [cytosol] + Reduced glutathione [periplasm]. Glutathione export via ABC system (cytoplasm to periplasm), no gene assigned.
- H2O [periplasm] <-> H2O [cytosol]. H2O transport via diffusion (periplasm), encoded by WP_044187577.1 (can also be spontaneous).
- H+ [periplasm] + Hexanoate (n-C6:0) [periplasm] <-> H+ [cytosol] + Hexanoate (n-C6:0) [cytosol]. Hexanoate transport via proton symport, reversible (periplasm), encoded by WP_044182586.1.
- ATP [cytosol] + H2O [cytosol] + L-Histidine [periplasm] -> ADP [cytosol] + H+ [cytosol] + L-Histidine [cytosol] + Phosphate [cytosol]. L-histidine transport via ABC system (periplasm) (EC 3.6.3.21), encoded by WP_044181151.1 and WP_083967995.1.
- Myo-Inositol [periplasm] + Sodium [periplasm] -> Myo-Inositol [cytosol] + Sodium [cytosol]. Na+/myo-inositol symporter (periplasm), encoded by WP_044181214.1.
- ATP [cytosol] + H2O [cytosol] + Isethionic acid [periplasm] -> ADP [cytosol] + H+ [cytosol] + Isethionic acid [cytosol] + Phosphate [cytosol]. Isethionate transport via ABC system (periplasm), encoded by (WP_044189320.1 and WP_052420359.1 and WP_083968876.1) or (WP_044189322.1 and WP_044189324.1 and WP_044193831.1).
- ATP [cytosol] + H2O [cytosol] + KDO(2)-lipid IV(A) [cytosol] -> ADP [cytosol] + H+ [cytosol] + Phosphate [cytosol] + KDO(2)-lipid IV(A) [periplasm]. KDO(2)-lipid IV A transport via ABC system (periplasm), encoded by WP_044183738.1.
- Lactose [cytosol] + H+ [periplasm] -> H+ [cytosol] + Lactose [periplasm]. Lactose transport via proton aniport (periplasm), encoded by WP_044192512.1.
- ATP [cytosol] + H2O [cytosol] + L-Cysteate [periplasm] -> ADP [cytosol] + H+ [cytosol] + Phosphate [cytosol] + L-Cysteate [cytosol]. L-cysteate transport via ABC system (periplasm), encoded by (WP_044189320.1 and WP_052420359.1 and WP_083968876.1) or (WP_044189322.1 and WP_044189324.1 and WP_044193831.1).
- ATP [cytosol] + H2O [cytosol] + L-Lysine [periplasm] -> ADP [cytosol] + H+ [cytosol] + L-Lysine [cytosol] + Phosphate [cytosol]. L-lysine transport via ABC system (periplasm) (EC 3.6.3.21), encoded by WP_044181151.1 and WP_083967995.1.
- Methanol [periplasm] <-> Methanol [cytosol]. Methanol reversible transport via diffusion (periplasm), spontaneous (no gene).
- ATP [cytosol] + H2O [cytosol] + Methanesulfonate [periplasm] -> ADP [cytosol] + H+ [cytosol] + Methanesulfonate [cytosol] + Phosphate [cytosol]. Methanesulfonate transport via ABC system (periplasm), encoded by (WP_044189320.1 and WP_052420359.1 and WP_083968876.1) or (WP_044189322.1 and WP_044189324.1 and WP_044193831.1).
- Formate [cytosol] + Oxalate [periplasm] <-> Oxalate [cytosol] + Formate [periplasm]. Oxalate:Formate antiporter (periplasm), no gene assigned.
- ATP [cytosol] + H2O [cytosol] + 1,2-ditetradec-7-enoyl-sn-glycerol 3-phosphate [cytosol] -> ADP [cytosol] + H+ [cytosol] + Phosphate [cytosol] + 1,2-ditetradec-7-enoyl-sn-glycerol 3-phosphate [periplasm]. Phosphatidate transport via ABC system (n-C14:1, periplasm), encoded by WP_044183738.1.
- ATP [cytosol] + H2O [cytosol] + 1,2-dihexadec-9-enoyl-sn-glycerol 3-phosphate [cytosol] -> ADP [cytosol] + H+ [cytosol] + Phosphate [cytosol] + 1,2-dihexadec-9-enoyl-sn-glycerol 3-phosphate [periplasm]. Phosphatidate transport via ABC system (n-C16:1, periplasm), encoded by WP_044183738.1.
- ATP [cytosol] + H2O [cytosol] + 1,2-dioctadec-11-enoyl-sn-glycerol 3-phosphate [cytosol] -> ADP [cytosol] + H+ [cytosol] + Phosphate [cytosol] + 1,2-dioctadec-11-enoyl-sn-glycerol 3-phosphate [periplasm]. Phosphatidate transport via ABC system (n-C18:1, periplasm), encoded by WP_044183738.1.
- Sodium [periplasm] + Phenylacetic acid [periplasm] <-> Sodium [cytosol] + Phenylacetic acid [cytosol]. Phenylacetic acid transport via sodium symport MSF, no gene assigned.
- ATP [cytosol] + H2O [cytosol] + Phosphatidylethanolamine (didodecanoyl, n-C12:0) [cytosol] -> ADP [cytosol] + H+ [cytosol] + Phosphate [cytosol] + Phosphatidylethanolamine (didodecanoyl, n-C12:0) [periplasm]. Phosphatidylethanolamine transport via ABC system (n-C12:0, periplasm), encoded by WP_044183738.1 or WP_044191445.1.
- ATP [cytosol] + H2O [cytosol] + Phosphatidylethanolamine (ditetradecanoyl, n-C14:0) [cytosol] -> ADP [cytosol] + H+ [cytosol] + Phosphate [cytosol] + Phosphatidylethanolamine (ditetradecanoyl, n-C14:0) [periplasm]. Phosphatidylethanolamine transport via ABC system (n-C14:0, periplasm), encoded by WP_044183738.1.
- ATP [cytosol] + H2O [cytosol] + Phosphatidylethanolamine (ditetradec-7-enoyl, n-C14:1) [cytosol] -> ADP [cytosol] + H+ [cytosol] + Phosphate [cytosol] + Phosphatidylethanolamine (ditetradec-7-enoyl, n-C14:1) [periplasm]. Phosphatidylethanolamine transport via ABC system (n-C14:1, periplasm), encoded by WP_044183738.1.
- ATP [cytosol] + H2O [cytosol] + Phosphatidylethanolamine (dihexadecanoyl, n-C16:0) [cytosol] -> ADP [cytosol] + H+ [cytosol] + Phosphate [cytosol] + Phosphatidylethanolamine (dihexadecanoyl, n-C16:0) [periplasm]. Phosphatidylethanolamine transport via ABC system (n-C16:0, periplasm), encoded by WP_044183738.1 or WP_044191445.1.
- ATP [cytosol] + H2O [cytosol] + Phosphatidylethanolamine (dihexadec-9enoyl, n-C16:1) [cytosol] -> ADP [cytosol] + H+ [cytosol] + Phosphate [cytosol] + Phosphatidylethanolamine (dihexadec-9enoyl, n-C16:1) [periplasm]. Phosphatidylethanolamine transport via ABC system (n-C16:1, periplasm), encoded by WP_044183738.1 or WP_044191445.1.
- ATP [cytosol] + H2O [cytosol] + Phosphatidylethanolamine (dioctadecanoyl, n-C18:0) [cytosol] -> ADP [cytosol] + H+ [cytosol] + Phosphate [cytosol] + Phosphatidylethanolamine (dioctadecanoyl, n-C18:0) [periplasm]. Phosphatidylethanolamine transport via ABC system (n-C18:0, periplasm), encoded by WP_044183738.1 or WP_044191445.1.
- ATP [cytosol] + H2O [cytosol] + Phosphatidylethanolamine (dioctadec-11-enoyl, n-C18:1) [cytosol] -> ADP [cytosol] + H+ [cytosol] + Phosphate [cytosol] + Phosphatidylethanolamine (dioctadec-11-enoyl, n-C18:1) [periplasm]. Phosphatidylethanolamine transport via ABC system (n-C18:1, periplasm), encoded by WP_044183738.1 or WP_044191445.1.
- ATP [cytosol] + H2O [cytosol] + Phosphatidylglycerol (didodecanoyl, n-C12:0) [cytosol] -> ADP [cytosol] + H+ [cytosol] + Phosphate [cytosol] + Phosphatidylglycerol (didodecanoyl, n-C12:0) [periplasm]. Phosphatidylglycerol transport via ABC system (n-C12:0, periplasm), encoded by WP_044183738.1.
- ATP [cytosol] + H2O [cytosol] + Phosphatidylglycerol (ditetradecanoyl, n-C14:0) [cytosol] -> ADP [cytosol] + H+ [cytosol] + Phosphate [cytosol] + Phosphatidylglycerol (ditetradecanoyl, n-C14:0) [periplasm]. Phosphatidylglycerol transport via ABC system (n-C14:0, periplasm), encoded by WP_044183738.1.
- ATP [cytosol] + H2O [cytosol] + Phosphatidylglycerol (ditetradec-7-enoyl, n-C14:1) [cytosol] -> ADP [cytosol] + H+ [cytosol] + Phosphate [cytosol] + Phosphatidylglycerol (ditetradec-7-enoyl, n-C14:1) [periplasm]. Phosphatidylglycerol transport via ABC system (n-C14:1, periplasm), encoded by WP_044183738.1.
- ATP [cytosol] + H2O [cytosol] + Phosphatidylglycerol (dihexadecanoyl, n-C16:0) [cytosol] -> ADP [cytosol] + H+ [cytosol] + Phosphate [cytosol] + Phosphatidylglycerol (dihexadecanoyl, n-C16:0) [periplasm]. Phosphatidylglycerol transport via ABC system (n-C16:0, periplasm), encoded by WP_044183738.1.
- ATP [cytosol] + H2O [cytosol] + Phosphatidylglycerol (dihexadec-9-enoyl, n-C16:1) [cytosol] -> ADP [cytosol] + H+ [cytosol] + Phosphate [cytosol] + Phosphatidylglycerol (dihexadec-9-enoyl, n-C16:1) [periplasm]. Phosphatidylglycerol transport via ABC system (n-C16:1, periplasm), encoded by WP_044183738.1.
- ATP [cytosol] + H2O [cytosol] + Phosphatidylglycerol (dioctadecanoyl, n-C18:0) [cytosol] -> ADP [cytosol] + H+ [cytosol] + Phosphate [cytosol] + Phosphatidylglycerol (dioctadecanoyl, n-C18:0) [periplasm]. Phosphatidylglycerol transport via ABC system (n-C18:0, periplasm), encoded by WP_044183738.1.
- ATP [cytosol] + H2O [cytosol] + Phosphatidylglycerol (dioctadec-11-enoyl, n-C18:1) [cytosol] -> ADP [cytosol] + H+ [cytosol] + Phosphate [cytosol] + Phosphatidylglycerol (dioctadec-11-enoyl, n-C18:1) [periplasm]. Phosphatidylglycerol transport via ABC system (n-C18:1, periplasm), encoded by WP_044183738.1.
- ATP [cytosol] + H2O [cytosol] + Phosphatidylglycerophosphate (didodecanoyl, n-C12:0) [cytosol] -> ADP [cytosol] + H+ [cytosol] + Phosphate [cytosol] + Phosphatidylglycerophosphate (didodecanoyl, n-C12:0) [periplasm]. Phosphatidylglycerophosphate transport via ABC system (n-C12:0, periplasm), encoded by WP_044183738.1 or WP_044191445.1.
- ATP [cytosol] + H2O [cytosol] + Phosphatidylglycerophosphate (ditetradecanoyl, n-C14:0) [cytosol] -> ADP [cytosol] + H+ [cytosol] + Phosphate [cytosol] + Phosphatidylglycerophosphate (ditetradecanoyl, n-C14:0) [periplasm]. Phosphatidylglycerophosphate transport via ABC system (n-C14:0, periplasm), encoded by WP_044183738.1.
- ATP [cytosol] + H2O [cytosol] + Phosphatidylglycerophosphate (ditetradec-7-enoyl, n-C14:1) [cytosol] -> ADP [cytosol] + H+ [cytosol] + Phosphate [cytosol] + Phosphatidylglycerophosphate (ditetradec-7-enoyl, n-C14:1) [periplasm]. Phosphatidylglycerophosphate transport via ABC system (n-C14:1, periplasm), encoded by WP_044183738.1.
- ATP [cytosol] + H2O [cytosol] + Phosphatidylglycerophosphate (dihexadecanoyl, n-C16:0) [cytosol] -> ADP [cytosol] + H+ [cytosol] + Phosphate [cytosol] + Phosphatidylglycerophosphate (dihexadecanoyl, n-C16:0) [periplasm]. Phosphatidylglycerophosphate transport via ABC system (n-C16:0, periplasm), encoded by WP_044183738.1 or WP_044191445.1.
- ATP [cytosol] + H2O [cytosol] + Phosphatidylglycerophosphate (dihexadec-9-enoyl, n-C16:1) [cytosol] -> ADP [cytosol] + H+ [cytosol] + Phosphate [cytosol] + Phosphatidylglycerophosphate (dihexadec-9-enoyl, n-C16:1) [periplasm]. Phosphatidylglycerophosphate transport via ABC system (n-C16:1, periplasm), encoded by WP_044183738.1 or WP_044191445.1.
- ATP [cytosol] + H2O [cytosol] + Phosphatidylglycerophosphate (dioctadecanoyl, n-C18:0) [cytosol] -> ADP [cytosol] + H+ [cytosol] + Phosphate [cytosol] + Phosphatidylglycerophosphate (dioctadecanoyl, n-C18:0) [periplasm]. Phosphatidylglycerophosphate transport via ABC system (n-C18:0, periplasm), encoded by WP_044183738.1 or WP_044191445.1.
- ATP [cytosol] + H2O [cytosol] + Phosphatidylglycerophosphate (dioctadec-11-enoyl, n-C18:1) [cytosol] -> ADP [cytosol] + H+ [cytosol] + Phosphate [cytosol] + Phosphatidylglycerophosphate (dioctadec-11-enoyl, n-C18:1) [periplasm]. Phosphatidylglycerophosphate transport via ABC system (n-C18:1, periplasm), encoded by WP_044183738.1 or WP_044191445.1.
- ATP [cytosol] + H2O [cytosol] + Protoheme [cytosol] -> ADP [cytosol] + H+ [cytosol] + Phosphate [cytosol] + Protoheme [periplasm]. Protoheme transport via ABC system (periplasm) (EC 3.6.3.41), encoded by WP_044192524.1 and WP_044192526.1 and WP_044192627.1.
- H+ [periplasm] + Propionate (n-C3:0) [periplasm] -> H+ [cytosol] + Propionate (n-C3:0) [cytosol]. H+/Propionate symporter (periplasm), no gene assigned.
- H+ [periplasm] + Phenylpropanoate [periplasm] <-> H+ [cytosol] + Phenylpropanoate [cytosol]. 3-phenylpropionate transport via proton symport, reversible (periplasm), encoded by WP_044197730.1.
- H+ [periplasm] + L-Proline [periplasm] <-> H+ [cytosol] + L-Proline [cytosol]. L-proline reversible transport via proton symport (periplasm), encoded by WP_044187316.1.
- ATP [cytosol] + H2O [cytosol] + Putrescine [periplasm] -> ADP [cytosol] + H+ [cytosol] + Phosphate [cytosol] + Putrescine [cytosol]. Putrescine transport via ABC system (periplasm) (EC 3.6.3.31), encoded by WP_044186899.1 or (WP_044193784.1 and WP_044193785.1 and WP_044193786.1 and WP_044193787.1).
- ATP [cytosol] + H2O [cytosol] + D-Ribose [periplasm] -> ADP [cytosol] + H+ [cytosol] + Phosphate [cytosol] + D-Ribose [cytosol]. D-ribose transport via ABC system (periplasm) (EC 3.6.3.17), encoded by WP_075306360.1 or (WP_044185644.1 and WP_044185646.1 and WP_044185649.1) or (WP_044185642.1 and WP_044185644.1 and WP_044185646.1 and WP_044185649.1) or (WP_044185642.1 and WP_044185644.1 and WP_044185649.1 and WP_044187735.1).
- ATP [cytosol] + H2O [cytosol] + Salmochelin-S4 [cytosol] -> ADP [cytosol] + H+ [cytosol] + Phosphate [cytosol] + Salmochelin-S4 [periplasm]. Salmochelin S4 transport via ABC system periplasm, no gene assigned.
- H+ [periplasm] + Shikimate [periplasm] -> H+ [cytosol] + Shikimate [cytosol]. Shikimate transport in via proton symport (periplasm), encoded by WP_044188992.1.
- ATP [cytosol] + H2O [cytosol] + Sulfite [periplasm] -> ADP [cytosol] + H+ [cytosol] + Phosphate [cytosol] + Sulfite [cytosol]. Sulfite transport via ABC system (periplasm), encoded by WP_044180965.1 and WP_044180970.1 and WP_044182118.1 and WP_044182121.1.
- ATP [cytosol] + H2O [cytosol] + Spermidine [periplasm] -> ADP [cytosol] + H+ [cytosol] + Phosphate [cytosol] + Spermidine [cytosol]. Spermidine transport via ABC system (periplasm) (EC 3.6.3.31), encoded by WP_044193784.1 and WP_044193785.1 and WP_044193786.1 and WP_044193787.1.
- ATP [cytosol] + H2O [cytosol] + Sulfoacetate [periplasm] -> ADP [cytosol] + H+ [cytosol] + Phosphate [cytosol] + Sulfoacetate [cytosol]. Sulfoacetate transport via ABC system (periplasm), encoded by (WP_044189320.1 and WP_052420359.1 and WP_083968876.1) or (WP_044189322.1 and WP_044189324.1 and WP_044193831.1).
- D-tartrate [periplasm] <-> D-tartrate [cytosol]. D Tartrate facilitated transport periplasm, no gene assigned.
- ATP [cytosol] + H2O [cytosol] + Taurine [periplasm] -> ADP [cytosol] + H+ [cytosol] + Phosphate [cytosol] + Taurine [cytosol]. Taurine transport via ABC system (periplasm) (EC 3.6.3.36), encoded by (WP_044189320.1 and WP_052420359.1 and WP_083968876.1) or (WP_044189322.1 and WP_044189324.1 and WP_044193831.1).
- H+ [periplasm] + Thymidine [periplasm] <-> H+ [cytosol] + Thymidine [cytosol]. Thymidine transport in via proton symport (periplasm), no gene assigned.
- H+ [periplasm] + L-Tyrosine [periplasm] <-> H+ [cytosol] + L-Tyrosine [cytosol]. L-tyrosine reversible transport via proton symport (periplasm), encoded by WP_044189680.1.
- H+ [periplasm] + 4-Hydroxybenzoate [periplasm] <-> 4-Hydroxybenzoate [cytosol] + H+ [cytosol]. UHBZ1t LPAREN pp RPAREN, no gene assigned.
- H+ [periplasm] + Uridine [periplasm] <-> H+ [cytosol] + Uridine [cytosol]. Uridine transport in via proton symport (periplasm), no gene assigned.
- Cadmium [cytosol] + H+ [periplasm] + Potassium [periplasm] -> H+ [cytosol] + Potassium [cytosol] + Cadmium [periplasm]. Cadmium (Cd+2) transport out via proton antiport (periplasm), encoded by WP_044184387.1 and WP_044195913.1 and WP_044195915.1 and WP_044195917.1.
- Potassium [cytosol] + Ammonium [periplasm] -> Ammonium [cytosol] + Potassium [periplasm]. Ammonium transport out via K+ antiport (periplasm), encoded by WP_044184367.1.
- Co2+ [cytosol] + H+ [periplasm] + Potassium [periplasm] -> H+ [cytosol] + Potassium [cytosol] + Co2+ [periplasm]. Cobalt transport out via proton antiporter (periplasm), encoded by WP_044184387.1 and WP_044195913.1 and WP_044195915.1 and WP_044195917.1.
- Fe2+ [cytosol] + H+ [periplasm] + Potassium [periplasm] -> H+ [cytosol] + Potassium [cytosol] + Fe2+ [periplasm]. Iron(II) transport out via antiport (periplasm), encoded by WP_044184387.1 and WP_044195913.1 and WP_044195915.1 and WP_044195917.1.
- Nickel [cytosol] + H+ [periplasm] + Potassium [periplasm] -> H+ [cytosol] + Potassium [cytosol] + Nickel [periplasm]. Nickel transport out via antiport (periplasm), encoded by WP_044184387.1 and WP_044195913.1 and WP_044195915.1 and WP_044195917.1.
- Zinc [cytosol] + H+ [periplasm] + Potassium [periplasm] -> H+ [cytosol] + Potassium [cytosol] + Zinc [periplasm]. Zinc transport out via antiport (periplasm), encoded by WP_044184387.1 and WP_044195913.1 and WP_044195915.1 and WP_044195917.1.
- H+ [cytosol] + Indole [cytosol] -> H+ [periplasm] + Indole [periplasm]. Indole transport via proton symport, irreversible (periplasm), encoded by WP_044191344.1 or WP_044196424.1 or (WP_044191344.1 and WP_044196273.1) or (WP_044185625.1 and WP_044191344.1 and WP_075306271.1) or (WP_044191344.1 and WP_044196273.1 and WP_075306271.1).
- H+ [periplasm] + Indole [periplasm] <-> H+ [cytosol] + Indole [cytosol]. Indole transport via proton symport, reversible (periplasm), no gene assigned.
- H+ [periplasm] + Melibiose [periplasm] -> H+ [cytosol] + Melibiose [cytosol]. Melibiose transport in via symport (periplasm), no gene assigned.
- Melibiose [cytosol] + H+ [periplasm] -> H+ [cytosol] + Melibiose [periplasm]. Melibiose transport in via antiport (periplasm), encoded by WP_044192512.1.
- L-Threonine [cytosol] + H+ [periplasm] -> H+ [cytosol] + L-Threonine [periplasm]. L-threonine efflux transport via proton antiport (periplasm), encoded by WP_044183150.1 or WP_044187561.1.
- H+ [periplasm] + L-Threonine [periplasm] <-> H+ [cytosol] + L-Threonine [cytosol]. L-threonine reversible transport via proton symport (periplasm), no gene assigned.

Genes: WP_044182586.1, WP_044180984.1, WP_044187316.1, WP_044192512.1, WP_044181151.1, WP_083967995.1, WP_044183223.1, WP_083967990.1, WP_044189320.1, WP_052420359.1, WP_083968876.1, WP_044189322.1, WP_044189324.1, WP_044193831.1, WP_044189003.1, WP_044187741.1, WP_044184387.1, WP_044195913.1, WP_044195915.1, WP_044195917.1, WP_044180965.1, WP_044180970.1, WP_044182118.1, WP_044182121.1, WP_044189210.1, WP_044186752.1, WP_044197480.1, WP_044187652.1, WP_044187657.1, WP_044187659.1, WP_044187661.1, WP_044187664.1, WP_044193915.1, WP_044185642.1, WP_044185644.1, WP_044185646.1, WP_044185649.1, WP_044187735.1, WP_044195999.1, WP_044196000.1, WP_044181211.1, WP_044187577.1, WP_044191344.1, WP_044196424.1, WP_044196273.1, WP_044185625.1, WP_075306271.1, WP_044181214.1, WP_044183738.1, WP_044184367.1, WP_044191445.1, WP_044192524.1, WP_044192526.1, WP_044192627.1, WP_044197730.1, WP_044186899.1, WP_044193784.1, WP_044193785.1, WP_044193786.1, WP_044193787.1, WP_075306360.1, WP_044188992.1, WP_044183150.1, WP_044187561.1, WP_044189680.1